2-deoxy-D-ribose 1-phosphate degradation in Origma solitaria

Class: Carbohydrate degradation. Proteins placed by automatic annotation (unreviewed entries).

Sub-pathway: D-glyceraldehyde 3-phosphate and acetaldehyde from 2-deoxy-alpha-D-ribose 1-phosphate
Step 2 of 2: deoxyribose-phosphate aldolase (EC 4.1.2.4). Genes: Dera (ORISOL_R13387, A0A7K6D9F4)
  2-deoxy-D-ribose 5-phosphate = D-glyceraldehyde 3-phosphate + acetaldehyde [RHEA:12821]
